Organism: Lotus japonicus
Source: MapMan bin assignment (MapMan store resource 543)

Genes assigned to this bin (2):
- lotjagi4g1v0286300
- lotjagi6g1v0012800

MapMan bin: Cell wall organisation > cutin and suberin > cuticular lipid formation > acyl-reduction pathway > wax ester synthase and diacylglycerol acyltransferase (WSD)
Identifier: 21.9.1.6.2
Parent bin: Cell wall organisation > cutin and suberin > cuticular lipid formation > acyl-reduction pathway
